Organism: Candidatus Uabimicrobium amorphum. Proteins placed by automatic annotation (unreviewed entries).

Member: UDP-glucose 4-epimerase (EC 5.1.3.2). Genes: UABAM_03241 (A0A5S9INP6)
  UDP-alpha-D-glucose = UDP-alpha-D-galactose [RHEA:22168]

Pathway: galactose metabolism (carbohydrate metabolism) in Candidatus Uabimicrobium amorphum.
